Organism: Sediminibacterium goheungense. Proteins placed by automatic annotation (unreviewed entries).

Sub-pathway: XMP from IMP
Step 1 of 1: IMP dehydrogenase (EC 1.1.1.205). Genes: guaB (BC659_0707, A0A4R6J0B3)
  IMP + NAD(+) + H2O = XMP + NADH + H(+) [RHEA:11708]

Pathway: XMP biosynthesis via de novo pathway (purine metabolism) in Sediminibacterium goheungense.
